Organism: Gallus gallus

Inferred computationally, by protein orthology, from the curated human pathway; names of forms and residue numbers follow that pathway's proteins.

Steps, following the curated links (steps without a link are placed after those that make their inputs):

Reaction 1: SCF:FBXL7 binds AURKA
SKP1:CUL1:RBX1:FBXL7 + AURKA (AURKB) → SCF-FBXL7:AURKA
Compartment: cytosol
Where:
  SKP1:CUL1:RBX1:FBXL7 = complex of Ghost homologue of SKP1, RBX1, CUL1, FBXL7
  SCF-FBXL7:AURKA = complex of SKP1:CUL1:RBX1:FBXL7, AURKA (AURKB)
PMID: 22306998
Followed by: step 2

Reaction 2: SCF-FBXL7 ubiquitinates AURKA
SCF-FBXL7:AURKA + 3 ubiquitin → SCF-FBXL7:PolyUb-AURKA
Compartment: cytosol
Catalyst: SCF-FBXL7:AURKA, ubiquitin protein ligase activity (active unit: SKP1:CUL1:RBX1:FBXL7) (EC 2.3.2.-)
Where:
  ubiquitin = any of UBA52(1-76), ubiquitin (RPS27A), RPS27A(1-76)
  SCF-FBXL7:PolyUb-AURKA = complex of SKP1:CUL1:RBX1:FBXL7, PolyUb-AURKA (AURKB)
  PolyUb-AURKA (AURKB): with ubiquitinylated lysine
PMID: 22306998
Followed by: step 3

Reaction 3: Proteasome degrades AURKA ubiquitinated by SCF-FBXL7
SCF-FBXL7:PolyUb-AURKA → 3 ubiquitin + SKP1:CUL1:RBX1:FBXL7
Compartment: cytosol
Catalyst: 26S proteasome, endopeptidase activity
Where:
  26S proteasome = complex of 19S regulatory particle, 20S core particle
  19S regulatory particle = complex of 19S RP base, 19S RP lid
  19S RP base = complex of PSMC4:PSMC5, PSMC3:PSMC6, PSMD1, PSMC2:PSMC1:PSMD2, ADRM1
  PSMC4:PSMC5 = complex of Ghost homologue of PSMC4, PSMC5
  PSMC3:PSMC6 = complex of PSMC3, PSMC6
  PSMC2:PSMC1:PSMD2 = complex of PSMC2:PSMC1, PSMD2
  PSMC2:PSMC1 = complex of PSMC2 (RCJMB04_2j13), PSMC1
  19S RP lid = complex of 19S RP lid particle 2, PSMD8
  19S RP lid particle 2 = complex of 19S RP Lid Module 1, 19S RP lid particle 3
  19S RP Lid Module 1 = complex of PSMD7:PSMD12:PSMD13:PSMD14, PSMD11
  PSMD7:PSMD12:PSMD13:PSMD14 = complex of PSMD7, PSMD12, PSMD13, PSMD14
  19S RP lid particle 3 = complex of PSMD3, Ghost homologue of SEM1, PSMD6
  20S core particle = complex of 2 20S CP outer ring, 2 20S CP inner ring
  20S CP outer ring = complex of PSMA7, PSMA2, PSMA3 (RCJMB04_6b22), PSMA6, PSMA5, PSMA1, Ghost homologue of PSMA4
  20S CP inner ring = complex of Ghost homologue of PSMB3, PSMB1, cpsmb7, Ghost homologue of PSMB6, Ghost homologue of PSMB5, Ghost homologue of PSMB2, PSMB4
PMID: 22306998

Reaction 4: Proteasome-mediated degradation of PolyUb-FBXL7
PolyUb-K109-FBXL7 → 3 ubiquitin
Compartment: cytosol
Catalyst: 26S proteasome, endopeptidase activity
Where:
  PolyUb-K109-FBXL7: with ubiquitinylated lysine at 109
PMID: 25654763

Members (31): ADRM1, AURKB, CUL1, FBXL7, PSMA1, PSMA2, PSMA5, PSMA6, PSMA7, PSMB1, PSMB4, PSMC1, PSMC3, PSMC5, PSMC6, PSMD1, PSMD11, PSMD12, PSMD13, PSMD14, PSMD2, PSMD3, PSMD6, PSMD7, PSMD8, RBX1, RCJMB04_2j13, RCJMB04_6b22, RPS27A, UBA52, cpsmb7

Name of the pathway: FBXL7 down-regulates AURKA during mitotic entry and in early mitosis
Reactome R-GGA-8854050; GO: negative regulation of mitotic cell cycle (GO:0045930)

Part of: G2/M Transition

PMID: 25654763, 22306998